Organism: Populus trichocarpa
Source: PlantRegMap
Method: promoter scan with the factor's binding motif, no further support

Genes with the motif in their promoter (917):
Potri.001G001600, Potri.001G027200, Potri.001G038200, Potri.001G049900, Potri.001G052900, Potri.001G062000, Potri.001G063400, Potri.001G068200, Potri.001G077000, Potri.001G078200, Potri.001G078700, Potri.001G099500, Potri.001G103600, Potri.001G106900, Potri.001G115000, Potri.001G118300, Potri.001G126800, Potri.001G127600, Potri.001G136100, Potri.001G143400, Potri.001G146000, Potri.001G149200, Potri.001G151800, Potri.001G154200, Potri.001G165600,
Potri.001G178400, Potri.001G181000, Potri.001G206900, Potri.001G210600, Potri.001G211400, Potri.001G212100, Potri.001G226500, Potri.001G229900, Potri.001G231700, Potri.001G232300, Potri.001G240400, Potri.001G242900, Potri.001G244700, Potri.001G252300, Potri.001G253000, Potri.001G256700, Potri.001G258200, Potri.001G263400, Potri.001G265100, Potri.001G270700, Potri.001G279200, Potri.001G282900, Potri.001G288900, Potri.001G290400, Potri.001G293600,
Potri.001G303600, Potri.001G305100, Potri.001G310100, Potri.001G318300, Potri.001G318400, Potri.001G323200, Potri.001G324500, Potri.001G325100, Potri.001G325700, Potri.001G328100, Potri.001G343100, Potri.001G344300, Potri.001G353300, Potri.001G353400, Potri.001G364000, Potri.001G365500, Potri.001G366600, Potri.001G381200, Potri.001G393900, Potri.001G401300, Potri.001G409700, Potri.001G411800, Potri.001G417500, Potri.001G419000, Potri.001G421100,
Potri.001G421600, Potri.001G422500, Potri.001G423900, Potri.001G442800, Potri.001G453800, Potri.001G455500, Potri.001G460500, Potri.001G464700, Potri.001G465100, Potri.001G465200, Potri.001G466800, Potri.002G003800, Potri.002G013200, Potri.002G015500, Potri.002G021500, Potri.002G028300, Potri.002G039500, Potri.002G040600, Potri.002G040800, Potri.002G044200, Potri.002G047400, Potri.002G047500, Potri.002G049300, Potri.002G050000, Potri.002G052200,
Potri.002G065600, Potri.002G069100, Potri.002G076500, Potri.002G076600, Potri.002G080800, Potri.002G098600, Potri.002G105200, Potri.002G111700, Potri.002G131400, Potri.002G131700, Potri.002G139800, Potri.002G140500, Potri.002G141100, Potri.002G142800, Potri.002G145600, Potri.002G147800, Potri.002G150000, Potri.002G154000, Potri.002G156200, Potri.002G156500, Potri.002G158000, Potri.002G158600, Potri.002G164200, Potri.002G167900, Potri.002G170300,
Potri.002G172400, Potri.002G172700, Potri.002G175100, Potri.002G182400, Potri.002G185400, Potri.002G185500, Potri.002G187400, Potri.002G187500, Potri.002G189100, Potri.002G192200, Potri.002G193900, Potri.002G197200, Potri.002G202800, Potri.002G212200, Potri.002G215500, Potri.002G236200, Potri.002G240500, Potri.002G241600, Potri.002G244500, Potri.002G247600, Potri.002G250500, Potri.002G257300, Potri.003G000100, Potri.003G003900, Potri.003G005200,
Potri.003G009200, Potri.003G021000, Potri.003G022800, Potri.003G025500, Potri.003G029400, Potri.003G030200, Potri.003G041600, Potri.003G042500, Potri.003G050700, Potri.003G053000, Potri.003G055600, Potri.003G061600, Potri.003G064300, Potri.003G065300, Potri.003G065700, Potri.003G066300, Potri.003G071100, Potri.003G076600, Potri.003G078200, Potri.003G086800, Potri.003G088200, Potri.003G089100, Potri.003G099200, Potri.003G118300, Potri.003G126300,
Potri.003G126400, Potri.003G136400, Potri.003G137100, Potri.003G139000, Potri.003G141000, Potri.003G144100, Potri.003G145000, Potri.003G147700, Potri.003G150700, Potri.003G158400, Potri.003G159300, Potri.003G160100, Potri.003G167200, Potri.003G176200, Potri.003G179000, Potri.003G186300, Potri.003G188300, Potri.003G191500, Potri.003G195100, Potri.003G221900, Potri.003G223100, Potri.004G012500, Potri.004G012700, Potri.004G017600, Potri.004G028200,
Potri.004G029800, Potri.004G035100, Potri.004G050500, Potri.004G053300, Potri.004G055900, Potri.004G056700, Potri.004G066300, Potri.004G072500, Potri.004G072800, Potri.004G072900, Potri.004G083400, Potri.004G087300, Potri.004G089000, Potri.004G090000, Potri.004G091700, Potri.004G112600, Potri.004G113100, Potri.004G116900, Potri.004G124100, Potri.004G125800, Potri.004G137900, Potri.004G151000, Potri.004G151500, Potri.004G152000, Potri.004G153200,
Potri.004G153800, Potri.004G156400, Potri.004G158600, Potri.004G162500, Potri.004G166900, Potri.004G179300, Potri.004G188100, Potri.004G189500, Potri.004G194000, Potri.004G194900, Potri.004G198000, Potri.004G198500, Potri.004G200200, Potri.004G201600, Potri.004G207600, Potri.004G214700, Potri.004G218700, Potri.004G224100, Potri.004G230600, Potri.004G232800, Potri.005G002100, Potri.005G025100, Potri.005G027800, Potri.005G027900, Potri.005G040600,
Potri.005G040800, Potri.005G054200, Potri.005G054600, Potri.005G059800, Potri.005G059900, Potri.005G069200, Potri.005G076700, Potri.005G082500, Potri.005G087200, Potri.005G088600, Potri.005G089100, Potri.005G093200, Potri.005G106800, Potri.005G107700, Potri.005G121000, Potri.005G126400, Potri.005G135400, Potri.005G148200, Potri.005G151800, Potri.005G152000, Potri.005G157100, Potri.005G158400, Potri.005G160100, Potri.005G170200, Potri.005G183900,
Potri.005G184000, Potri.005G184100, Potri.005G185600, Potri.005G186100, Potri.005G204400, Potri.005G205300, Potri.005G205700, Potri.005G205800, Potri.005G205900, Potri.005G207500, Potri.005G207600, Potri.005G210000, Potri.005G223300, Potri.005G229400, Potri.005G240400, Potri.005G244200, Potri.005G244500, Potri.005G245000, Potri.005G258400, Potri.006G008700, Potri.006G012200, Potri.006G013500, Potri.006G030900, Potri.006G033200, Potri.006G036800,
Potri.006G042900, Potri.006G045900, Potri.006G048300, Potri.006G072900, Potri.006G077300, Potri.006G081900, Potri.006G091600, Potri.006G094300, Potri.006G104300, Potri.006G105100, Potri.006G108100, Potri.006G113500, Potri.006G115600, Potri.006G119300, Potri.006G119800, Potri.006G122200, Potri.006G124800, Potri.006G138300, Potri.006G158700, Potri.006G162800, Potri.006G175500, Potri.006G193400, Potri.006G195300, Potri.006G196400, Potri.006G201500,
Potri.006G211600, Potri.006G216700, Potri.006G216800, Potri.006G224600, Potri.006G228500, Potri.006G235100, Potri.006G243600, Potri.006G243700, Potri.006G245100, Potri.006G245700, Potri.006G257000, Potri.006G260000, Potri.006G264300, Potri.006G266600, Potri.006G267000, Potri.006G267500, Potri.006G268100, Potri.006G268300, Potri.006G268400, Potri.006G268500, Potri.006G268700, Potri.006G269000, Potri.006G269100, Potri.006G269400, Potri.006G271300,
Potri.006G280200, Potri.006G281300, Potri.006G281400, Potri.007G001600, Potri.007G004500, Potri.007G011000, Potri.007G011800, Potri.007G012800, Potri.007G017200, Potri.007G022100, Potri.007G032100, Potri.007G047100, Potri.007G064600, Potri.007G071900, Potri.007G073000, Potri.007G082200, Potri.007G086000, Potri.007G095300, Potri.007G098500, Potri.007G103300, Potri.007G114500, Potri.007G116400, Potri.007G127500, Potri.007G128800, Potri.007G130600,
Potri.007G138400, Potri.007G138900, Potri.007G142000, Potri.007G144400, Potri.008G000100, Potri.008G002700, Potri.008G005600, Potri.008G010500, Potri.008G010700, Potri.008G019500, Potri.008G019700, Potri.008G030100, Potri.008G033400, Potri.008G042400, Potri.008G043100, Potri.008G049200, Potri.008G061600, Potri.008G061900, Potri.008G072700, Potri.008G073000, Potri.008G073300, Potri.008G082600, Potri.008G087200, Potri.008G087500, Potri.008G096700,
Potri.008G100700, Potri.008G103800, Potri.008G106600, Potri.008G116700, Potri.008G124500, Potri.008G125400, Potri.008G130200, Potri.008G133000, Potri.008G133800, Potri.008G136600, Potri.008G139700, Potri.008G144000, Potri.008G146400, Potri.008G151200, Potri.008G152200, Potri.008G155300, Potri.008G162300, Potri.008G162600, Potri.008G163800, Potri.008G167600, Potri.008G172600, Potri.008G172700, Potri.008G179700, Potri.008G180100, Potri.008G199000,
Potri.008G202700, Potri.008G212600, Potri.008G212700, Potri.008G212800, Potri.009G004600, Potri.009G005200, Potri.009G006700, Potri.009G008100, Potri.009G011600, Potri.009G017300, Potri.009G021400, Potri.009G025500, Potri.009G031700, Potri.009G033300, Potri.009G037600, Potri.009G039300, Potri.009G040100, Potri.009G045100, Potri.009G051600, Potri.009G052600, Potri.009G055800, Potri.009G062600, Potri.009G066900, Potri.009G068100, Potri.009G072400,
Potri.009G072600, Potri.009G074500, Potri.009G075300, Potri.009G078900, Potri.009G082600, Potri.009G083600, Potri.009G090100, Potri.009G091400, Potri.009G097900, Potri.009G098300, Potri.009G098400, Potri.009G108100, Potri.009G112700, Potri.009G112800, Potri.009G121200, Potri.009G123000, Potri.009G123600, Potri.009G126600, Potri.009G129900, Potri.009G137400, Potri.009G137700, Potri.009G146000, Potri.009G148700, Potri.009G150000, Potri.009G162900,
Potri.009G169100, Potri.010G002100, Potri.010G007000, Potri.010G020400, Potri.010G043700, Potri.010G049600, Potri.010G052700, Potri.010G056200, Potri.010G057300, Potri.010G061200, Potri.010G063600, Potri.010G069700, Potri.010G079100, Potri.010G081500, Potri.010G082700, Potri.010G083900, Potri.010G085400, Potri.010G093400, Potri.010G094500, Potri.010G096500, Potri.010G107400, Potri.010G110500, Potri.010G116900, Potri.010G119000, Potri.010G120200,
Potri.010G120800, Potri.010G121200, Potri.010G123100, Potri.010G125700, Potri.010G126200, Potri.010G126900, Potri.010G128100, Potri.010G129600, Potri.010G147000, Potri.010G150000, Potri.010G151500, Potri.010G166400, Potri.010G169400, Potri.010G172300, Potri.010G183700, Potri.010G187200, Potri.010G190100, Potri.010G190900, Potri.010G194600, Potri.010G199000, Potri.010G202800, Potri.010G205900, Potri.010G210800, Potri.010G217900, Potri.010G218700,
Potri.010G218800, Potri.010G236400, Potri.010G244200, Potri.010G249400, Potri.010G252300, Potri.011G000700, Potri.011G006400, Potri.011G008800, Potri.011G025100, Potri.011G039100, Potri.011G046800, Potri.011G048600, Potri.011G054900, Potri.011G057800, Potri.011G065600, Potri.011G082400, Potri.011G083900, Potri.011G086100, Potri.011G089000, Potri.011G096600, Potri.011G098300, Potri.011G102800, Potri.011G102900, Potri.011G103900, Potri.011G110900,
Potri.011G113100, Potri.011G117000, Potri.011G121800, Potri.011G123600, Potri.011G127200, Potri.011G133500, Potri.011G135200, Potri.011G136500, Potri.011G140200, Potri.011G143600, Potri.011G156500, Potri.011G162800, Potri.011G163300, Potri.012G002300, Potri.012G004400, Potri.012G004900, Potri.012G007000, Potri.012G015100, Potri.012G015300, Potri.012G024900, Potri.012G025500, Potri.012G038400, Potri.012G047000, Potri.012G053700, Potri.012G055300,
Potri.012G064000, Potri.012G064700, Potri.012G064900, Potri.012G065000, Potri.012G074500, Potri.012G087200, Potri.012G096300, Potri.012G099500, Potri.012G105500, Potri.012G106400, Potri.012G111500, Potri.012G116800, Potri.012G118000, Potri.012G121800, Potri.012G125100, Potri.012G125200, Potri.012G125400, Potri.012G127400, Potri.012G128700, Potri.012G134800, Potri.012G142300, Potri.012G142400, Potri.013G003900, Potri.013G014400, Potri.013G015800,
Potri.013G016300, Potri.013G016500, Potri.013G019700, Potri.013G021300, Potri.013G023500, Potri.013G026900, Potri.013G032100, Potri.013G038900, Potri.013G039500, Potri.013G043600, Potri.013G045400, Potri.013G046500, Potri.013G046600, Potri.013G050800, Potri.013G062000, Potri.013G062600, Potri.013G073600, Potri.013G078400, Potri.013G079200, Potri.013G089500, Potri.013G095100, Potri.013G095900, Potri.013G100000, Potri.013G104900, Potri.013G115700,
Potri.013G119400, Potri.013G130500, Potri.013G132100, Potri.013G134600, Potri.013G141900, Potri.013G146600, Potri.013G151300, Potri.013G161500, Potri.014G009800, Potri.014G016300, Potri.014G016400, Potri.014G021900, Potri.014G024300, Potri.014G035500, Potri.014G043800, Potri.014G047200, Potri.014G047800, Potri.014G053500, Potri.014G056700, Potri.014G057700, Potri.014G059600, Potri.014G069400, Potri.014G071000, Potri.014G075300, Potri.014G075800,
Potri.014G091200, Potri.014G094500, Potri.014G097100, Potri.014G097600, Potri.014G098400, Potri.014G109500, Potri.014G112000, Potri.014G122400, Potri.014G129900, Potri.014G131500, Potri.014G132300, Potri.014G138100, Potri.014G139000, Potri.014G146800, Potri.014G148800, Potri.014G154600, Potri.014G156600, Potri.014G157200, Potri.014G161700, Potri.014G165300, Potri.014G169100, Potri.014G171100, Potri.014G171400, Potri.014G188700, Potri.014G189700,
Potri.014G190700, Potri.015G000400, Potri.015G000900, Potri.015G004000, Potri.015G014400, Potri.015G015000, Potri.015G017400, Potri.015G019000, Potri.015G021100, Potri.015G021300, Potri.015G021400, Potri.015G021700, Potri.015G037300, Potri.015G045000, Potri.015G046900, Potri.015G047500, Potri.015G047700, Potri.015G050000, Potri.015G060000, Potri.015G060900, Potri.015G064800, Potri.015G065700, Potri.015G066900, Potri.015G069000, Potri.015G069300,
Potri.015G075500, Potri.015G077800, Potri.015G083400, Potri.015G083500, Potri.015G086800, Potri.015G087500, Potri.015G092400, Potri.015G100800, Potri.015G103200, Potri.015G103800, Potri.015G104700, Potri.015G107900, Potri.015G108700, Potri.015G113900, Potri.015G114900, Potri.015G115100, Potri.015G116200, Potri.015G116500, Potri.015G117500, Potri.015G121600, Potri.015G137100, Potri.015G137200, Potri.015G138000, Potri.015G140900, Potri.015G143000,
Potri.015G144800, Potri.016G015400, Potri.016G016500, Potri.016G017100, Potri.016G025900, Potri.016G026000, Potri.016G026100, Potri.016G026300, Potri.016G028800, Potri.016G036800, Potri.016G039700, Potri.016G040100, Potri.016G045400, Potri.016G047400, Potri.016G070900, Potri.016G073500, Potri.016G073700, Potri.016G076100, Potri.016G088700, Potri.016G089400, Potri.016G098400, Potri.016G100300, Potri.016G102300, Potri.016G103500, Potri.016G110400,
Potri.016G112100, Potri.016G114400, Potri.016G115300, Potri.016G127800, Potri.016G127900, Potri.016G132100, Potri.016G133700, Potri.016G139200, Potri.016G140600, Potri.016G142200, Potri.017G004800, Potri.017G014400, Potri.017G020300, Potri.017G021400, Potri.017G021800, Potri.017G035600, Potri.017G036900, Potri.017G041400, Potri.017G041800, Potri.017G042700, Potri.017G044100, Potri.017G046000, Potri.017G050000, Potri.017G064800, Potri.017G069800,
Potri.017G072100, Potri.017G082300, Potri.017G087200, Potri.017G091800, Potri.017G092600, Potri.017G093100, Potri.017G095100, Potri.017G101500, Potri.017G105600, Potri.017G110200, Potri.017G113900, Potri.017G115200, Potri.017G118000, Potri.017G139700, Potri.017G146500, Potri.017G150700, Potri.017G152900, Potri.017G154700, Potri.018G004300, Potri.018G007500, Potri.018G007600, Potri.018G007800, Potri.018G009500, Potri.018G011200, Potri.018G014100,
Potri.018G015400, Potri.018G022400, Potri.018G025400, Potri.018G025600, Potri.018G028100, Potri.018G030500, Potri.018G039500, Potri.018G040100, Potri.018G043300, Potri.018G043900, Potri.018G049000, Potri.018G057800, Potri.018G064600, Potri.018G075200, Potri.018G079400, Potri.018G082700, Potri.018G083600, Potri.018G086400, Potri.018G088000, Potri.018G090600, Potri.018G094800, Potri.018G095500, Potri.018G098700, Potri.018G099000, Potri.018G100300,
Potri.018G106700, Potri.018G107300, Potri.018G110800, Potri.018G113400, Potri.018G118300, Potri.018G121100, Potri.018G122900, Potri.018G133600, Potri.018G136300, Potri.018G136500, Potri.018G138800, Potri.018G142800, Potri.018G145600, Potri.018G145900, Potri.018G152000, Potri.019G000200, Potri.019G002200, Potri.019G003200, Potri.019G003400, Potri.019G003500, Potri.019G003600, Potri.019G010300, Potri.019G020600, Potri.019G030500, Potri.019G031700,
Potri.019G035200, Potri.019G038100, Potri.019G055500, Potri.019G057300, Potri.019G061200, Potri.019G064200, Potri.019G064600, Potri.019G067400, Potri.019G072000, Potri.019G073000, Potri.019G074900, Potri.019G075100, Potri.019G077200, Potri.019G079900, Potri.019G080400, Potri.019G089400, Potri.019G090500, Potri.019G090800, Potri.019G091000, Potri.019G094400, Potri.019G098600, Potri.019G109600, Potri.019G114700, Potri.019G115800, Potri.019G116700,
Potri.019G121500, Potri.019G121800, Potri.019G123400, Potri.019G127100, Potri.019G128200, Potri.019G133100, Potri.T002200, Potri.T002700, Potri.T006500, Potri.T014600, Potri.T016100, Potri.T026800, Potri.T034100, Potri.T043700, Potri.T044800, Potri.T045300, Potri.T047000, Potri.T047100, Potri.T051600, Potri.T064200, Potri.T070300, Potri.T070700, Potri.T074300, Potri.T085300, Potri.T087200,
Potri.T104100, Potri.T105500, Potri.T112900, Potri.T113200, Potri.T118900, Potri.T119200, Potri.T122800, Potri.T122900, Potri.T126200, Potri.T131200, Potri.T137200, Potri.T138500, Potri.T149400, Potri.T153000, Potri.T154600, Potri.T166500, Potri.T173100

Regulon: Potri.003G089800 targets
